Flp/Tad pili in Caldimicrobium thiodismutans TF1

Genome GCF_001548275.1 (Thermodesulfobacteriota); 1 of 12 orthologous groups present.

- TadD, Flp/Tad pilus assembly pilotin TadD, contains TPR repeats (COG5010): THC_RS01915 (WP_167344309.1, 510 aa), THC_RS03495 (WP_068513412.1, 280 aa), THC_RS08595 (WP_068516193.1, 278 aa)
Not found in this genome: CpaA (COG4960), CpaB (COG3745), CpaC (COG4964), CpaE (COG4963), CpaF (COG4962), Flp (COG3847), RcpB (COG6008), TadB (COG4965), TadC (COG2064), TadE (COG4961), TadF (COG6007)
